MapMan bin: Protein homeostasis > proteolysis > protease inhibitor activities > Cystatin protease inhibitor
Species: Schrenkiella parvula
Database: MapMan bin assignment (PLAZA 5.0)
Identifier: 19.4.6.5
Parent bin: Protein homeostasis > proteolysis > protease inhibitor activities

Genes assigned to this bin (6):
- Sp2g12280
- Sp3g10620
- Sp4g14360
- Sp4g23200
- Sp6g31490
- Sp7g15050
